brassinosteroids inactivation

Organism: Fragaria vesca subsp. Vesca
Source: Fvesca_vescaCyc enzyme list, placed on PMN pathways by enzyme name (computationally predicted pathway/genome database)

Steps:
1. castasterone + 3'-phosphoadenylyl-sulfate => a castasterone-sulfate + adenosine 3',5'-bisphosphate (EC 2.8.2; RXN-10876)
   no enzyme is linked to this step in the database
2. brassinolide + 3'-phosphoadenylyl-sulfate => a brassinolide sulfate + adenosine 3',5'-bisphosphate (EC 2.8.2; RXN-10875)
   no enzyme is linked to this step in the database
3. brassinolide + UDP-α-D-glucose => brassinolide-23-O-glucoside + UDP + H+ (EC 2.4.1; RXNQT-4397)
   no enzyme is linked to this step in the database
4. castasterone + UDP-α-D-glucose => castasterone-23-O-glucoside + UDP + H+ (EC 2.4.1; RXNQT-4398)
   no enzyme is linked to this step in the database
5. brassinolide + dioxygen + a reduced two electron carrier => 26-hydroxybrassinolide + H2O + an oxidized electron carrier (RXN-11541)
   enzyme: brassinolide C-26 hydroxylase, encoded by FvH4_2g40040, FvH4_2g40051, FvH4_3g15270, FvH4_3g15280, FvH4_3g15290, FvH4_7g29611, FvH4_7g29620, FvH4_4g08190, FvH4_4g29370, FvH4_4g29400, FvH4_4g29420, FvH4_4g29430, FvH4_4g29440, FvH4_4g29450, FvH4_4g29462, FvH4_4g29480, FvH4_4g29481, FvH4_4g29482, FvH4_4g29484, FvH4_1g03910, FvH4_6g26720
6. castasterone + dioxygen + a reduced two electron carrier => 26-hydroxycastasterone + H2O + an oxidized electron carrier (EC 1.14.14; RXN-11540)
   enzyme: castasterone C-26 hydroxylase, encoded by FvH4_2g40040, FvH4_2g40051, FvH4_3g15270, FvH4_3g15280, FvH4_3g15290, FvH4_7g29611, FvH4_7g29620, FvH4_4g08190, FvH4_4g29370, FvH4_4g29400, FvH4_4g29420, FvH4_4g29430, FvH4_4g29440, FvH4_4g29450, FvH4_4g29462, FvH4_4g29480, FvH4_4g29481, FvH4_4g29482, FvH4_4g29484, FvH4_1g03910, FvH4_6g26720

Genes (21): FvH4_2g40040, FvH4_2g40051, FvH4_3g15270, FvH4_3g15280, FvH4_3g15290, FvH4_7g29611, FvH4_7g29620, FvH4_4g08190, FvH4_4g29370, FvH4_4g29400, FvH4_4g29420, FvH4_4g29430, FvH4_4g29440, FvH4_4g29450, FvH4_4g29462, FvH4_4g29480, FvH4_4g29481, FvH4_4g29482, FvH4_4g29484, FvH4_1g03910, FvH4_6g26720

Identifier: PWY-6546
Pathway class: Metabolite Inactivation; Metabolic Clusters; Plant Hormone Degradation
Linked pathways: brassinolide -> brassinosteroid biosynthesis II -> brassinosteroid biosynthesis I; castasterone -> brassinosteroid biosynthesis II -> brassinosteroid biosynthesis I
Evidence in the reference record: experimental
References: PMID 14605216, 16214889

Summary (from the reference record of this pathway):
Brassinosteroids (BR) are growth-promoting plant hormones. Brassinolide is the most active BR, whereas 26-hydroxybrassinolide is an inactive hormone [PMID 14605216]. Two CYP450s have been identified in Arabidopsis to inactivate BR, however via different biochemical mechanisms. CYP734A1 (previously called CYP72B1) was shown, biochemically and genetically, to be a C-26 hydroxylase that inactivates BR by converting brassinolide and castasteron to 26-hydroxybrassinolide and 26-hydroxycastasterone, respectively [PMID 14605216]. CYP72C1 is a homolog of CYP734A1. Although metabolite analysis of CYP72C1 over-expression mutant indicated that brassinolide, castasterone, 6-deoxocastasterone, 3-dehydro-6-deoxoteasterone, 6-deoxotyphasterol and typhasterol are all potential substrates of CYP72C1, no corresponding C-26 hydroxylation products was found [PMID 15773851]. The mode of action for CYP72C1 is unclear. In addition to 26-hydroxylation, BR may be inactivated by 23-O-glucosulation. Over-expression of the Arabidopsis UDP-glucosyltransferase UGT73C5 in Arabidopsis plants led to BR-deficient phenotypes. Feeding the UGT73C5-overexpressing plants with castasterone (CS) and brassinolide (BL) caused a two orders of magnitude increase of 23-O-glucosides of CS and BL. The results suggested a role of glucosylation by UGT73C5 in BR homeostasis [PMID 16214889]. A brassinosteroid sulfotransferase activity was also found in Arabidopsis which indicating another possible route of BR-inactivation [PMID 17039368].
